Gluconeogenesis in Filimonas lacunae

Class: Carbohydrate biosynthesis. Proteins placed by automatic annotation (unreviewed entries).

Member: pyruvate, water dikinase (EC 2.7.9.2). Genes: SAMN05421788_10983 (A0A173MJC9)
  pyruvate + ATP + H2O = phosphoenolpyruvate + AMP + phosphate + 2 H(+) [RHEA:11364]
Member: glucose-6-phosphate isomerase (EC 5.3.1.9). Genes: pgi (SAMN05421788_10757, A0A1N7QVD4)
  alpha-D-glucose 6-phosphate = beta-D-fructose 6-phosphate [RHEA:11816]
Member: triose-phosphate isomerase (EC 5.3.1.1). Genes: tpiA (SAMN05421788_106314, A0A173MFI7)
  D-glyceraldehyde 3-phosphate = dihydroxyacetone phosphate [RHEA:18585]
Member: phosphoenolpyruvate carboxykinase (ATP) (EC 4.1.1.49). Genes: pckA (SAMN05421788_10126, A0A173MLP4)
  oxaloacetate + ATP = phosphoenolpyruvate + ADP + CO2 [RHEA:18617]
